Bacteriochlorophyll biosynthesis in Ectothiorhodospira mobilis

Class: Porphyrin-containing compound metabolism. Proteins placed by automatic annotation (unreviewed entries).

Member: magnesium chelatase (EC 6.6.1.1). Genes: SAMN05421721_104120 (A0A1I4QFY5)
  protoporphyrin IX + Mg(2+) + ATP + H2O = Mg-protoporphyrin IX + ADP + phosphate + 3 H(+) [RHEA:13961]
Member: chlorophyllide a reductase (EC 1.3.7.15). Genes: SAMN05421721_104132 (A0A1I4QG75)
  3-deacetyl-3-vinylbacteriochlorophyllide a + 2 oxidized [2Fe-2S]-[ferredoxin] + ADP + phosphate = chlorophyllide a + 2 reduced [2Fe-2S]-[ferredoxin] + ATP + H2O + H(+) [RHEA:37051]
  bacteriochlorophyllide a + 2 oxidized [2Fe-2S]-[ferredoxin] + ADP + phosphate = 3-acetyl-3-devinylchlorophyllide a + 2 reduced [2Fe-2S]-[ferredoxin] + ATP + H2O + H(+) [RHEA:48944]
  3-deacetyl-3-(1-hydroxyethyl)bacteriochlorophyllide a + 2 oxidized [2Fe-2S]-[ferredoxin] + ADP + phosphate = 3-devinyl-3-(1-hydroxyethyl)chlorophyllide a + 2 reduced [2Fe-2S]-[ferredoxin] + ATP + H2O + H(+) [RHEA:48948]
Other members. Genes: SAMN05421721_104131 (A0A1I4QG94)
